One subsystem of AGORA2 Klebsiella oxytoca CAV1374, a genome-scale metabolic model of Klebsiella oxytoca CAV1374, version 2.01: 27 reactions and 47 genes.
Reactions are grouped by the subsystem they have in other AGORA2 strains.

reaction | equation | compartment | EC | gene rule | PMID
5-dehydro-D-gluconate reductase | 5-Dehydro-D-gluconate + proton + Nicotinamide adenine dinucleotide phosphate - reduced <=> D-gluconate + Nicotinamide adenine dinucleotide phosphate | cytoplasm | 1.1.1.69 | Klebsiella_oxytoca_CAV1374__.RAST.CDS.5197 or Klebsiella_oxytoca_CAV1374__.RAST.CDS.1620 | -
gluconokinase | ATP + D-gluconate => 6-Phospho-D-gluconate + ADP + proton | cytoplasm | 2.7.1.12 | Klebsiella_oxytoca_CAV1374__.RAST.CDS.767 | -
6-phosphogluconate dehydratase | 6-Phospho-D-gluconate => 2-Dehydro-3-deoxy-D-gluconate 6-phosphate + Water | cytoplasm | 4.2.1.12 | Klebsiella_oxytoca_CAV1374__.RAST.CDS.2622 | -
2-dehydro-3-deoxy-phosphogluconate aldolase | 2-Dehydro-3-deoxy-D-gluconate 6-phosphate => Glyceraldehyde 3-phosphate + Pyruvate | cytoplasm | 4.1.2.14 | - | -
2-Deoxy-D-ribose-5-phosphate acetaldehyde-lyase | 2-deoxy-D-ribose 5-phosphate(2-) <=> Acetaldehyde + Glyceraldehyde 3-phosphate | cytoplasm | 4.1.2.4 | Klebsiella_oxytoca_CAV1374__.RAST.CDS.1372 or Klebsiella_oxytoca_CAV1374__.RAST.CDS.5670 | -
Transaldolase | Glyceraldehyde 3-phosphate + Sedoheptulose 7-phosphate <=> D-Erythrose 4-phosphate + D-Fructose 6-phosphate | cytoplasm | 2.2.1.2 | Klebsiella_oxytoca_CAV1374__.RAST.CDS.5642 or Klebsiella_oxytoca_CAV1374__.RAST.CDS.222 | -
Sedoheptulose 1,7-bisphosphate D-glyceraldehyde-3-phosphate-lyase | Sedoheptulose 1,7-bisphosphate <=> Dihydroxyacetone phosphate + D-Erythrose 4-phosphate | cytoplasm | 4.1.2.13 | Klebsiella_oxytoca_CAV1374__.RAST.CDS.1290 or Klebsiella_oxytoca_CAV1374__.RAST.CDS.2307 | -
Transketolase | D-Erythrose 4-phosphate + D-xylulose 5-phosphate(2-) <=> D-Fructose 6-phosphate + Glyceraldehyde 3-phosphate | cytoplasm | 2.2.1.1 | Klebsiella_oxytoca_CAV1374__.RAST.CDS.2016 or Klebsiella_oxytoca_CAV1374__.RAST.CDS.4093 or Klebsiella_oxytoca_CAV1374__.RAST.CDS.4092 or Klebsiella_oxytoca_CAV1374__.RAST.CDS.1281 or Klebsiella_oxytoca_CAV1374__.RAST.CDS.4612 or Klebsiella_oxytoca_CAV1374__.RAST.CDS.4854 or Klebsiella_oxytoca_CAV1374__.RAST.CDS.2135 or Klebsiella_oxytoca_CAV1374__.RAST.CDS.4494 or Klebsiella_oxytoca_CAV1374__.RAST.CDS.4493 or Klebsiella_oxytoca_CAV1374__.RAST.CDS.2134 or Klebsiella_oxytoca_CAV1374__.RAST.CDS.4855 or Klebsiella_oxytoca_CAV1374__.RAST.CDS.4613 | -
Transketolase | alpha-D-Ribose 5-phosphate + D-xylulose 5-phosphate(2-) <=> Glyceraldehyde 3-phosphate + Sedoheptulose 7-phosphate | cytoplasm | 2.2.1.1 | Klebsiella_oxytoca_CAV1374__.RAST.CDS.2016 or Klebsiella_oxytoca_CAV1374__.RAST.CDS.4093 or Klebsiella_oxytoca_CAV1374__.RAST.CDS.4092 or Klebsiella_oxytoca_CAV1374__.RAST.CDS.1281 or Klebsiella_oxytoca_CAV1374__.RAST.CDS.4854 or Klebsiella_oxytoca_CAV1374__.RAST.CDS.4612 or Klebsiella_oxytoca_CAV1374__.RAST.CDS.2135 or Klebsiella_oxytoca_CAV1374__.RAST.CDS.4494 or Klebsiella_oxytoca_CAV1374__.RAST.CDS.4493 or Klebsiella_oxytoca_CAV1374__.RAST.CDS.2134 or Klebsiella_oxytoca_CAV1374__.RAST.CDS.4613 or Klebsiella_oxytoca_CAV1374__.RAST.CDS.4855 | -
ATPSedoheptulose 7-phosphate 1-phosphotransferase | ATP + Sedoheptulose 7-phosphate => ADP + proton + Sedoheptulose 1,7-bisphosphate | cytoplasm | 2.7.1.11 | Klebsiella_oxytoca_CAV1374__.RAST.CDS.239 or Klebsiella_oxytoca_CAV1374__.RAST.CDS.297 | -
Phosphogluconate Dehydrogenase | 6-Phospho-D-gluconate + Nicotinamide adenine dinucleotide phosphate => Carbon dioxide + Nicotinamide adenine dinucleotide phosphate - reduced + D-ribulose 5-phosphate(2-) | cytoplasm | 1.1.1.351, 1.1.1.44 | Klebsiella_oxytoca_CAV1374__.RAST.CDS.2379 | -
Ribulose 5-Phosphate 3-Epimerase | D-ribulose 5-phosphate(2-) <=> D-xylulose 5-phosphate(2-) | cytoplasm | 5.1.3.1 | Klebsiella_oxytoca_CAV1374__.RAST.CDS.1369 or Klebsiella_oxytoca_CAV1374__.RAST.CDS.4094 or Klebsiella_oxytoca_CAV1374__.RAST.CDS.800 | -
Ribose-5-Phosphate Isomerase | alpha-D-Ribose 5-phosphate <=> D-ribulose 5-phosphate(2-) | cytoplasm | 5.3.1.6 | Klebsiella_oxytoca_CAV1374__.RAST.CDS.1301 or Klebsiella_oxytoca_CAV1374__.RAST.CDS.6125 | -
phosphogluconate dehydrogenase, NAD-dependent | 6-Phospho-D-gluconate + Nicotinamide adenine dinucleotide => Carbon dioxide + Nicotinamide adenine dinucleotide - reduced + D-ribulose 5-phosphate(2-) | cytoplasm | - | Klebsiella_oxytoca_CAV1374__.RAST.CDS.2379 | -
Deoxyribokinase | ATP + 2-deoxy-D-ribose => 2-deoxy-D-ribose 5-phosphate(2-) + ADP + proton | cytoplasm | 2.7.1.15 | Klebsiella_oxytoca_CAV1374__.RAST.CDS.4810 or Klebsiella_oxytoca_CAV1374__.RAST.CDS.1368 or Klebsiella_oxytoca_CAV1374__.RAST.CDS.3716 or Klebsiella_oxytoca_CAV1374__.RAST.CDS.336 or Klebsiella_oxytoca_CAV1374__.RAST.CDS.188 | -
2-Deoxy-D-Ribose 1-Phosphate 1, 5-Phosphomutase Ec:5.4.2.7 | 2-Deoxy-D-ribose 1-phosphate <=> 2-deoxy-D-ribose 5-phosphate(2-) | cytoplasm | 5.4.2.7 | Klebsiella_oxytoca_CAV1374__.RAST.CDS.5668 | -
beta-D-Glucose-6-phosphateNADP+ 1-oxoreductase | beta-D-glucose 6-phosphate + Nicotinamide adenine dinucleotide phosphate <=> 6-phospho-D-glucono-1,5-lactone + proton + Nicotinamide adenine dinucleotide phosphate - reduced | cytoplasm | 1.1.1.49 | Klebsiella_oxytoca_CAV1374__.RAST.CDS.2621 | -
6-Phosphogluconolactonase | 6-phospho-D-glucono-1,5-lactone + Water => 6-Phospho-D-gluconate + proton | cytoplasm | 3.1.1.31 | Klebsiella_oxytoca_CAV1374__.RAST.CDS.4660 | -
glucose 6-phosphate dehydrogenase | D-Glucose 6-phosphate + Nicotinamide adenine dinucleotide phosphate => 6-phospho-D-glucono-1,5-lactone + proton + Nicotinamide adenine dinucleotide phosphate - reduced | cytoplasm | - | Klebsiella_oxytoca_CAV1374__.RAST.CDS.2621 | -
Glucose dehydrogenase (ubiquinone-8 as acceptor), periplasmatic | D-glucose [periplasm] + Water [periplasm] + Ubiquinone-8 [cytoplasm] => D-gluconate [periplasm] + proton [periplasm] + Ubiquinol-8 [cytoplasm] | several | - | - | -
Phosphopentomutase | alpha-D-Ribose 1-phosphate <=> alpha-D-Ribose 5-phosphate | cytoplasm | 5.4.2.-, 5.4.2.2, 5.4.2.7 | Klebsiella_oxytoca_CAV1374__.RAST.CDS.5668 | -
Phosphoribosylpyrophosphate Synthetase | ATP + alpha-D-Ribose 5-phosphate <=> AMP + proton + 5-Phospho-alpha-D-ribose 1-diphosphate | cytoplasm | 2.7.6.1 | Klebsiella_oxytoca_CAV1374__.RAST.CDS.823 or Klebsiella_oxytoca_CAV1374__.RAST.CDS.2766 | -
Ribokinase | ATP + D-ribose => ADP + proton + alpha-D-Ribose 5-phosphate | cytoplasm | 2.7.1.15 | Klebsiella_oxytoca_CAV1374__.RAST.CDS.188 or Klebsiella_oxytoca_CAV1374__.RAST.CDS.4810 or Klebsiella_oxytoca_CAV1374__.RAST.CDS.3716 or Klebsiella_oxytoca_CAV1374__.RAST.CDS.1368 or Klebsiella_oxytoca_CAV1374__.RAST.CDS.336 | -
D-Ribulokinase | ATP + D-ribulose => ADP + proton + D-ribulose 5-phosphate(2-) | cytoplasm | 2.7.1.47 | Klebsiella_oxytoca_CAV1374__.RAST.CDS.5568 or Klebsiella_oxytoca_CAV1374__.RAST.CDS.2308 | -
L-ribulokinase (L-ribulose) | ATP + L-Ribulose => ADP + proton + L-Ribulose 5-phosphate | cytoplasm | 2.7.1.16 | Klebsiella_oxytoca_CAV1374__.RAST.CDS.5568 | -
Xylitol Dehydrogenase (D-Xyulose-Forming) | Nicotinamide adenine dinucleotide + xylitol <=> proton + Nicotinamide adenine dinucleotide - reduced + D-xylulose | cytoplasm | 1.1.1.9 | Klebsiella_oxytoca_CAV1374__.RAST.CDS.4737 | -
Xylulokinase | ATP + D-xylulose => ADP + proton + D-xylulose 5-phosphate(2-) | cytoplasm | 2.7.1.17 | Klebsiella_oxytoca_CAV1374__.RAST.CDS.1373 or Klebsiella_oxytoca_CAV1374__.RAST.CDS.3271 or Klebsiella_oxytoca_CAV1374__.RAST.CDS.2313 or Klebsiella_oxytoca_CAV1374__.RAST.CDS.602 | -

Genes: Klebsiella_oxytoca_CAV1374__.RAST.CDS.5197, Klebsiella_oxytoca_CAV1374__.RAST.CDS.1620, Klebsiella_oxytoca_CAV1374__.RAST.CDS.4810, Klebsiella_oxytoca_CAV1374__.RAST.CDS.1368, Klebsiella_oxytoca_CAV1374__.RAST.CDS.3716, Klebsiella_oxytoca_CAV1374__.RAST.CDS.336, Klebsiella_oxytoca_CAV1374__.RAST.CDS.188, Klebsiella_oxytoca_CAV1374__.RAST.CDS.1372, Klebsiella_oxytoca_CAV1374__.RAST.CDS.5670, Klebsiella_oxytoca_CAV1374__.RAST.CDS.2622, Klebsiella_oxytoca_CAV1374__.RAST.CDS.1290, Klebsiella_oxytoca_CAV1374__.RAST.CDS.2307, Klebsiella_oxytoca_CAV1374__.RAST.CDS.2621, Klebsiella_oxytoca_CAV1374__.RAST.CDS.2379, Klebsiella_oxytoca_CAV1374__.RAST.CDS.767, Klebsiella_oxytoca_CAV1374__.RAST.CDS.239, Klebsiella_oxytoca_CAV1374__.RAST.CDS.297, Klebsiella_oxytoca_CAV1374__.RAST.CDS.4660, Klebsiella_oxytoca_CAV1374__.RAST.CDS.5668, Klebsiella_oxytoca_CAV1374__.RAST.CDS.823, Klebsiella_oxytoca_CAV1374__.RAST.CDS.2766, Klebsiella_oxytoca_CAV1374__.RAST.CDS.5568, Klebsiella_oxytoca_CAV1374__.RAST.CDS.2308, Klebsiella_oxytoca_CAV1374__.RAST.CDS.1369, Klebsiella_oxytoca_CAV1374__.RAST.CDS.4094, Klebsiella_oxytoca_CAV1374__.RAST.CDS.800, Klebsiella_oxytoca_CAV1374__.RAST.CDS.1301, Klebsiella_oxytoca_CAV1374__.RAST.CDS.6125, Klebsiella_oxytoca_CAV1374__.RAST.CDS.5642, Klebsiella_oxytoca_CAV1374__.RAST.CDS.222, Klebsiella_oxytoca_CAV1374__.RAST.CDS.2016, Klebsiella_oxytoca_CAV1374__.RAST.CDS.4093, Klebsiella_oxytoca_CAV1374__.RAST.CDS.4092, Klebsiella_oxytoca_CAV1374__.RAST.CDS.1281, Klebsiella_oxytoca_CAV1374__.RAST.CDS.4854, Klebsiella_oxytoca_CAV1374__.RAST.CDS.4612, Klebsiella_oxytoca_CAV1374__.RAST.CDS.2135, Klebsiella_oxytoca_CAV1374__.RAST.CDS.4494, Klebsiella_oxytoca_CAV1374__.RAST.CDS.4493, Klebsiella_oxytoca_CAV1374__.RAST.CDS.2134, Klebsiella_oxytoca_CAV1374__.RAST.CDS.4613, Klebsiella_oxytoca_CAV1374__.RAST.CDS.4855, Klebsiella_oxytoca_CAV1374__.RAST.CDS.1373, Klebsiella_oxytoca_CAV1374__.RAST.CDS.3271, Klebsiella_oxytoca_CAV1374__.RAST.CDS.2313, Klebsiella_oxytoca_CAV1374__.RAST.CDS.602, Klebsiella_oxytoca_CAV1374__.RAST.CDS.4737

Subsystem: Pentose phosphate pathway